# Th17 cell differentiation - Peromyscus maniculatus bairdii (prairie deer mouse)
KEGG pathway pmav04659
Organism: Peromyscus maniculatus bairdii (prairie deer mouse) (Eukaryotes > Animals > Mammals > Rodents)
Projected from a reference pathway through KEGG orthologs, so not all of it need apply to this organism.
Only part of this genome's gene assignments is listed here.
Class: Organismal Systems > Immune system

[Interactions and regulation (reference wiring, genes placed by orthology)]
  Il1b activates Il1r1/Il1rap.
  Il1r1/Il1rap indirectly activates Mapk12 group (Mapk12, Mapk11, Mapk13, Mapk14) and Mtor.
  Mtor indirectly induces expression of Irf4, Rorc and Rora.
  Mapk12 group indirectly induces expression of Irf4, Rorc and Rora.
  Tgfb1 activates Tgfbr1/Tgfbr2.
  Tgfbr1/Tgfbr2 activates Smad2/Smad3/Smad4.
  Smad2/Smad3/Smad4 induces expression of Rorc, Rora and Il23r.
  Il21 activates the complex of Jak1/Jak3 + Il21r/Il2rg.
  Il6 activates the complex of Jak1/Jak2 + Il6r/Il6st.
  Il23a activates the complex of Jak2 + Tyk2 + Il23r.
  Il21r/Il2rg activates Stat3.
  Stat3 induces expression of Rorc, Rora, Hif1a, Il23r, Il17a, Il17f, Il21 and Il22.
  Il6r/Il6st activates Stat3.
  Il23r activates Stat3.
  Lck activates Zap70.
  Zap70 activates Lat.
  Lat activates Plcg1.
  Lat indirectly activates Mapk3/Mapk1, Mapk12 group and Mapk8/Mapk9/Mapk10.
  Plcg1 activates D-myo-Inositol 1,4,5-trisphosphate and Diacylglycerol.
  Diacylglycerol activates Prkcq.
  Mapk12 group activates Jun by phosphorylation.
  Mapk3/Mapk1 activates Fos by phosphorylation.
  Mapk8/Mapk9/Mapk10 activates Jun by phosphorylation.
  Calcium cation activates Ppp3cb group (Ppp3cb, Ppp3cc, Ppp3ca, Ppp3r1, Ppp3r2, 143274365 [PPP3R]).
  Ppp3cb group activates Nfatc2/Nfatc1/Nfatc3 by dephosphorylation.
  Nfatc2/Nfatc1/Nfatc3 induces expression of Il17a, Il17f, Il21 and Il22.
  Ahr indirectly activates Il17a, Il17f, Il21 and Il22.
  The complex of Rorc + Rora induces expression of Il17a, Il17f, Il21 and Il22.
  The complex of Cd3g + Cd247 binds Zap70.
  Chuk/Ikbkb/Ikbkg phosphorylates Nfkbib/Nfkbia.
  Il4r/Il2rg activates Stat6.
  Ebi3 activates the complex of Jak1/Jak2 + Tyk2.
  Ifng activates Jak1/Jak2.
  Stat1 induces expression of Tbx21.
  Tbx21 inhibits Runx1.
  Runx1 induces expression of Rorc.
  Smad2/Smad3/Smad4 induces expression of Foxp3.
  Il2 activates the complex of Jak1/Jak3 + Il2rb/Il2rg.
  Retinoate indirectly activates Rxra/Rxrb/Rxrg.
  Rxra/Rxrb/Rxrg induces expression of Foxp3.
  Il2rb/Il2rg activates Stat5b/102928774 [STAT5A].
  Stat5b/102928774 [STAT5A] induces expression of Foxp3.
  Foxp3 binds Runx1.
  Foxp3 inhibits Rorc.
  Rorc induces expression of Il17a, Il17f, Il21 and Il22.

[Genes]
  Plcg1 (102913131): phosphatidylinositol phospholipase C, gamma-1 [K01116; EC 3.1.4.11]
  Nfkb1 (102922508): nuclear factor NF-kappa-B p105 subunit [K02580]
  Nfkbib (102924866): NF-kappa-B inhibitor beta [K02581]
  Ppp3cb (102907145): serine/threonine-protein phosphatase 2B catalytic subunit [K04348; EC 3.1.3.16]
  Ppp3cc (102910588): serine/threonine-protein phosphatase 2B catalytic subunit [K04348; EC 3.1.3.16]
  Ppp3ca (102921678): serine/threonine-protein phosphatase 2B catalytic subunit [K04348; EC 3.1.3.16]
  Mapk3 (102904106): (RefSeq) mitogen-activated protein kinase 3 [K04371; EC 2.7.11.24]
  Mapk1 (102918009): (RefSeq) mitogen-activated protein kinase 1 [K04371; EC 2.7.11.24]
  Fos (102918285): proto-oncogene protein c-fos [K04379]
  Il1r1 (102922884): interleukin 1 receptor type I [K04386]
  Tgfbr2 (102919736): (RefSeq) TGF-beta receptor type-2 isoform X1 [K04388; EC 2.7.11.30]
  Mapk8 (102908318): (RefSeq) mitogen-activated protein kinase 8 isoform X1 [K04440; EC 2.7.11.24]
  Mapk9 (102909110): (RefSeq) mitogen-activated protein kinase 9 isoform X1 [K04440; EC 2.7.11.24]
  Mapk10 (102917009): (RefSeq) mitogen-activated protein kinase 10 isoform X2 [K04440; EC 2.7.11.24]
  Mapk12 (102915965): (RefSeq) mitogen-activated protein kinase 12 [K04441; EC 2.7.11.24]
  Mapk11 (102916291): (RefSeq) mitogen-activated protein kinase 11 isoform X7 [K04441; EC 2.7.11.24]
  Mapk13 (102920948): (RefSeq) mitogen-activated protein kinase 13 [K04441; EC 2.7.11.24]
  Mapk14 (102921259): (RefSeq) mitogen-activated protein kinase 14 isoform X2 [K04441; EC 2.7.11.24]
  Nfatc1 (102927381): nuclear factor of activated T-cells, cytoplasmic 1 [K04446]
  Jak2 (102921378): (RefSeq) tyrosine-protein kinase JAK2 [K04447; EC 2.7.10.2]
  Jun (102928375): transcription factor AP-1 [K04448]
  Chuk (102914771): (RefSeq) inhibitor of nuclear factor kappa-B kinase subunit alpha isoform X1 [K04467; EC 2.7.11.10]
  Smad2 (102915945): mothers against decapentaplegic homolog 2 [K04500]
  Smad4 (102917184): mothers against decapentaplegic homolog 4 [K04501]
  Il1b (102908066): interleukin 1 beta [K04519]
  Tgfbr1 (102918336): (RefSeq) TGF-beta receptor type-1 isoform X1 [K04674; EC 2.7.11.30]
  Ifng (102918129): interferon gamma [K04687]
  Stat3 (102928075): signal transducer and activator of transcription 3 [K04692]
  Il1rap (102924974): interleukin 1 receptor accessory protein [K04723]
  Nfkbia (102928042): NF-kappa-B inhibitor alpha [K04734]
  Rela (102921752): transcription factor p65 [K04735]
  Il6r (102908743): interleukin 6 receptor [K05055]
  Il6st (102916100): (RefSeq) interleukin-6 receptor subunit beta isoform X1 [K05060]
  Il23r (102926547): interleukin 23 receptor [K05065]
  Il2rb (102911591): interleukin 2 receptor beta [K05069]
  Il2rg (102910571): (RefSeq) cytokine receptor common subunit gamma [K05070]
  Il4r (102909086): interleukin 4 receptor [K05071]
  Il21r (102909398): (RefSeq) interleukin-21 receptor [K05075]
  Il6 (102913228): interleukin 6 [K05405]
  Il23a (102913111): interleukin 23 subunit alpha [K05426]
  Il2 (102917691): interleukin 2 [K05429]
  Il21 (102917377): interleukin 21 [K05434]
  Il22 (102918432): interleukin 22 [K05445]
  Il17a (102928549): interleukin 17A [K05489]
  Il17f (102902746): interleukin 17F [K05494]
  Lck (102921821): (RefSeq) tyrosine-protein kinase Lck [K05856; EC 2.7.10.2]
  Ppp3r1 (102909152): serine/threonine-protein phosphatase 2B regulatory subunit [K06268]
  Ppp3r2 (102910627): serine/threonine-protein phosphatase 2B regulatory subunit [K06268]
  143274365: serine/threonine-protein phosphatase 2B regulatory subunit [K06268]
  Cd3g (102919518): T-cell surface glycoprotein CD3 gamma chain [K06452]
  Cd247 (102903447): (RefSeq) T-cell surface glycoprotein CD3 zeta chain isoform X1 [K06453]
  Mtor (102909047): (RefSeq) serine\/threonine-protein kinase mTOR [K07203; EC 2.7.11.1]
  Ikbkb (102911820): (RefSeq) inhibitor of nuclear factor kappa-B kinase subunit beta [K07209; EC 2.7.11.10]
  Ikbkg (102918216): (RefSeq) NF-kappa-B essential modulator isoform X1 [K07210]
  Zap70 (102923421): (RefSeq) tyrosine-protein kinase ZAP-70 isoform X1 [K07360; EC 2.7.10.2]
  Lat (102911703): linker for activation of T cells family member 1 [K07362]
  Hif1a (102921813): hypoxia-inducible factor 1 alpha [K08268]
  Runx1 (102914131): runt-related transcription factor 1 [K08367]
  Rxra (102914900): retinoid X receptor alpha [K08524]
  Rxrb (102915861): retinoid X receptor beta [K08525]
  Rxrg (102907666): retinoid X receptor gamma [K08526]
  Rora (102918674): RAR-related orphan receptor alpha [K08532]
  Rorc (102916474): RAR-related orphan receptor gamma [K08534]
  Ahr (102911503): aryl hydrocarbon receptor [K09093]
  Irf4 (102916569): interferon regulatory factor 4 [K09445]
  Foxp3 (102914922): forkhead box P3 [K10163]
  Tbx21 (102921193): T-box protein 21 [K10166]
  Jak1 (102911463): (RefSeq) tyrosine-protein kinase JAK1 [K11217; EC 2.7.10.2]
  Jak3 (102905717): (RefSeq) tyrosine-protein kinase JAK3 [K11218; EC 2.7.10.2]
  Tyk2 (102908684): (RefSeq) non-receptor tyrosine-protein kinase TYK2 [K11219; EC 2.7.10.2]
  Stat1 (102914093): signal transducer and activator of transcription 1 [K11220]
  102928774: signal transducer and activator of transcription 5A [K11223]
  Stat5b (102927579): signal transducer and activator of transcription 5B [K11224]
  Stat6 (102924594): signal transducer and activator of transcription 6 [K11225]
  Tgfb1 (102929158): transforming growth factor beta-1 [K13375]
  Nfatc2 (102915919): nuclear factor of activated T-cells, cytoplasmic 2 [K17332]
  Nfatc3 (102926431): nuclear factor of activated T-cells, cytoplasmic 3 [K17333]
  Prkcq (102906646): (RefSeq) protein kinase C theta type isoform X1 [K18052; EC 2.7.11.13]
  Smad3 (102909965): mothers against decapentaplegic homolog 3 [K23605]
  Ebi3 (102922782): interleukin 27 subunit beta [K24476]
